One subsystem of EMBL GEMs Nocardioides exalbidus DSM 22017, a genome-scale metabolic model of Nocardioides exalbidus DSM 22017: 5 reactions and 7 genes.
The model file names no subsystems; reactions are grouped by the subsystem or pathway that their identifiers have in BiGG, VMH, KEGG or MetaCyc, so a group may be only a fragment of its pathway.

1. Isocitrate lyase, EC 4.1.3.1
   Isocitrate -> Glyoxylate + Succinate  (cytosol)
   Genes: WP_090967628.1

2. Malic enzyme (NADP), EC 1.1.1.40
   L-Malate + NADP+ -> CO2 + NADPH + Pyruvate  (cytosol)
   Genes: WP_090968497.1 or WP_090969772.1

3. Inorganic diphosphatase, EC 3.6.1.1
   H2O + Diphosphate -> H+ + 2 Phosphate  (cytosol)
   Genes: WP_090969006.1 or WP_090972560.1

4. Inorganic triphosphatase, EC 3.6.1.25
   H2O + Inorganic triphosphate -> H+ + Phosphate + Diphosphate  (cytosol)
   Genes: WP_090969006.1

5. Phosphoenolpyruvate carboxykinase, EC 4.1.1.49
   ATP + Oxaloacetate -> ADP + CO2 + Phosphoenolpyruvate  (cytosol)
   Genes: WP_090968752.1 or WP_090968754.1

Subsystem: Anaplerotic Reactions